RNA processing > pre-mRNA splicing > U2-type-intron-specific major spliceosome > U1 small nuclear ribonucleoprotein particle (snRNP) > accessory protein activities > pre-mRNA-processing protein (PRP40C)
Ananas comosus, MapMan bin assignment (PLAZA 5.0)

Identifier: 16.2.1.1.5.5
Parent bin: RNA processing > pre-mRNA splicing > U2-type-intron-specific major spliceosome > U1 small nuclear ribonucleoprotein particle (snRNP) > accessory protein activities

Genes assigned to this bin (1):
- Aco007697
